Protein ubiquitination in Aspergillus ruber CBS 135680

Class: Protein modification. Proteins placed by automatic annotation (unreviewed entries).

Other members. Genes: EURHEDRAFT_381879 (A0A017S0N2), EURHEDRAFT_462317 (A0A017S6L7), EURHEDRAFT_414924 (A0A017S820), EURHEDRAFT_404233 (A0A017S9G8), EURHEDRAFT_434473 (A0A017SD34), EURHEDRAFT_412359 (A0A017SDR0), EURHEDRAFT_412281 (A0A017SET3), EURHEDRAFT_476740 (A0A017SGY8), EURHEDRAFT_411150 (A0A017SI57), EURHEDRAFT_454239 (A0A017SI85), EURHEDRAFT_376455 (A0A017SJP7), EURHEDRAFT_472359 (A0A017SLW8), EURHEDRAFT_374194 (A0A017SQP8), EURHEDRAFT_511731 (A0A017SRC3), EURHEDRAFT_373727 (A0A017SS67), EURHEDRAFT_446032 (A0A017SSB2), EURHEDRAFT_32345 (A0A017SST8)
